ECM-receptor interaction - Microcebus murinus (gray mouse lemur)
KEGG pathway mmur04512
Organism: Microcebus murinus (gray mouse lemur) (Eukaryotes > Animals > Mammals > Primates)
Projected from a reference pathway through KEGG orthologs, so not all of it need apply to this organism.
Class: Environmental Information Processing > Signaling molecules and interaction

Interactions and regulation (reference wiring, genes placed by orthology)
  COL1A2 group (COL1A2, COL1A1, COL2A1, COL4A3, COL4A4, COL4A5, COL4A6, COL4A2, COL4A1, COL6A6, COL6A5, COL6A1, COL6A2, COL6A3, COL9A2, COL9A3, COL9A1, 105872699 [COL6A]) activates the complex of ITGB1 + ITGA1.
  LAMC1 group (LAMC1, LAMB1, LAMA2, LAMA1, LAMA3, LAMA5, LAMA4, LAMB2, LAMB3, LAMB4, LAMC2, LAMC3, 105865706 [LAMC3]) activates the complex of ITGB1 + ITGA1.
  COL1A2 group activates the complex of ITGA2 + ITGB1.
  LAMC1 group activates the complex of ITGA2 + ITGB1.
  FN1 activates the complex of ITGA8 + ITGB1.
  VTN activates the complex of ITGA8 + ITGB1.
  TNXB group (TNXB, TNR, TNN, TNC) activates the complex of ITGA8 + ITGB1.
  The complex of NPNT + FREM2/FREM1 + FRAS1 activates the complex of ITGA8 + ITGB1.
  VTN activates the complex of ITGAV + ITGB3.
  FN1 activates the complex of ITGAV + ITGB3.
  VWF activates the complex of ITGAV + ITGB3.
  SPP1 activates the complex of ITGAV + ITGB3.
  IBSP activates the complex of ITGAV + ITGB3.
  DMP1 activates the complex of ITGAV + ITGB3.
  MEPE activates the complex of ITGAV + ITGB3.
  COL1A2 group activates CD44.
  CD44 is linked to Hyaluronic acid via Hyaluronic acid.
  FN1 activates CD44.
  LAMC1 group activates CD44.
  COL1A2 group activates SDC1/SDC4.
  FN1 activates SDC1/SDC4.
  CHAD activates the complex of ITGA2 + ITGB1.
  LAMC1 group activates the complex of ITGA3 + ITGB1.
  RELN activates the complex of ITGA3 + ITGB1.
  THBS1 group (THBS1, COMP, THBS4, THBS3, THBS2) activates the complex of ITGA3 + ITGB1.
  COL1A2 group activates the complex of ITGA3 + ITGB1.
  TNXB group activates the complex of ITGA9 + ITGB1.
  SPP1 activates the complex of ITGA9 + ITGB1.
  COL1A2 group activates the complex of ITGA9 + ITGB1.
  LAMC1 group activates the complex of ITGA9 + ITGB1.
  TNXB group activates the complex of ITGAV + ITGB3.
  THBS1 group activates the complex of ITGAV + ITGB3.
  VTN activates the complex of ITGA2B + ITGB3.
  FN1 activates the complex of ITGA2B + ITGB3.
  VWF activates the complex of ITGA2B + ITGB3.
  THBS1 group activates the complex of ITGA2B + ITGB3.
  THBS1 group activates SDC1/SDC4.
  TNXB group activates SDC1/SDC4.
  LAMC1 group activates SV2C/SV2A/SV2B.
  FN1 activates the complex of ITGA3 + ITGB1.
  FN1 activates the complex of ITGA4 + ITGB1.
  SPP1 activates the complex of ITGA4 + ITGB1.
  COL1A2 group activates the complex of ITGA10 + ITGB1.
  COL1A2 group activates the complex of ITGA11 + ITGB1.
  FN1 activates the complex of ITGAV + ITGB1.
  VTN activates the complex of ITGAV + ITGB5.
  IBSP activates the complex of ITGAV + ITGB5.
  SPP1 activates the complex of ITGAV + ITGB5.
  FN1 activates the complex of ITGB6 + ITGAV.
  THBS1 group activates 105879342 [CD36].
  VWF activates the complex of GP9 + GP1BB + GP1BA + GP5.
  COL1A2 group activates GP6.
  FN1 activates the complex of ITGA5 + ITGB1.
  LAMC1 group activates the complex of ITGA6 + ITGB1.
  SPP1 activates the complex of ITGAV + ITGB1.
  VTN activates the complex of ITGAV + ITGB1.
  DSPP activates the complex of ITGAV + ITGB1.
  TNXB group activates the complex of ITGB6 + ITGAV.
  COL1A2 group activates the complex of ITGB8 + ITGAV.
  FN1 activates the complex of ITGB8 + ITGAV.
  LAMC1 group activates the complex of ITGB8 + ITGAV.
  DSPP activates the complex of ITGB6 + ITGAV.
  LAMC1 group activates DAG1.
  AGRN activates DAG1.
  HSPG2 activates DAG1.
  THBS1 group activates CD47.
  LAMC1 group activates the complex of ITGA7 + ITGB1.
  FN1 activates the complex of ITGA4 + ITGB7.
  VTN activates the complex of ITGB8 + ITGAV.
  LAMC1 group activates the complex of ITGB4 + ITGA6.
  HMMR is linked to Hyaluronic acid via Hyaluronic acid.

Genes
  VWF (105869041): von Willebrand factor [K03900]
  COMP (105854973): LOW QUALITY PROTEIN: cartilage oligomeric matrix protein [K04659]
  THBS4 (105872629): thrombospondin-4 isoform X2 [K04659]
  THBS3 (105873172): thrombospondin-3 [K04659]
  THBS2 (105881065): LOW QUALITY PROTEIN: thrombospondin-2 [K04659]
  LAMC1 (105855091): laminin subunit gamma-1 [K05635]
  LAMB1 (105860914): laminin subunit beta-1 isoform X1 [K05636]
  LAMA2 (105855533): laminin subunit alpha-2 isoform X1 [K05637]
  LAMA1 (105860998): laminin subunit alpha-1 [K05637]
  FN1 (105882608): fibronectin isoform X1 [K05717]
  ITGB1 (105857729): integrin beta-1 [K05719]
  COL1A2 (105867267): collagen alpha-2(I) chain [K06236]
  COL1A1 (105885109): collagen alpha-1(I) chain [K06236]
  COL4A3 (105862838): collagen alpha-3(IV) chain isoform X1 [K06237]
  COL4A4 (105862840): collagen type IV alpha [K06237]
  COL4A5 (105863390): collagen alpha-5(IV) chain isoform X1 [K06237]
  COL4A6 (105863408): collagen alpha-6(IV) chain isoform X1 [K06237]
  COL4A2 (105864191): collagen alpha-2(IV) chain [K06237]
  COL4A1 (105864192): collagen alpha-1(IV) chain isoform X1 [K06237]
  COL6A6 (105872697): collagen alpha-6(VI) chain [K06238]
  COL6A5 (105872698): collagen alpha-5(VI) chain [K06238]
  105872699: collagen alpha-4(VI) chain-like [K06238]
  COL6A1 (105879645): LOW QUALITY PROTEIN: collagen alpha-1(VI) chain [K06238]
  COL6A2 (105879648): collagen alpha-2(VI) chain [K06238]
  COL6A3 (109730989): LOW QUALITY PROTEIN: collagen alpha-3(VI) chain [K06238]
  LAMA3 (105860973): laminin subunit alpha-3 isoform X6 [K06240]
  LAMA5 (105875715): laminin subunit alpha-5 isoform X1 [K06240]
  LAMA4 (105864934): laminin subunit alpha-4 isoform X1 [K06241]
  LAMB2 (105874951): laminin subunit beta-2 [K06243]
  LAMB3 (105880564): laminin subunit beta-3 [K06244]
  LAMB4 (105860899): laminin subunit beta-4 isoform X1 [K06245]
  LAMC2 (105855571): laminin subunit gamma-2 [K06246]
  LAMC3 (105862797): laminin, gamma 3 [K06247]
  105865706: laminin, gamma 3 [K06247]
  CHAD (105885118): chondroadherin [K06248]
  RELN (105861508): reelin isoform X1 [K06249; EC 3.4.21.-]
  SPP1 (105876363): osteopontin isoform X1 [K06250]
  VTN (105857932): vitronectin [K06251]
  TNXB (105858141): tenascin-X isoform X1 [K06252]
  TNR (105871632): tenascin-R isoform X1 [K06252]
  TNN (105871637): tenascin-N [K06252]
  TNC (105873676): tenascin isoform X1 [K06252]
  IBSP (105876390): bone sialoprotein 2 [K06253]
  AGRN (105877632): agrin [K06254]
  HSPG2 (105873615): basement membrane-specific heparan sulfate proteoglycan core protein [K06255]
  CD44 (105866198): CD44 antigen [K06256]
  SDC1 (105884037): syndecan-1 isoform X1 [K06257]
  SV2C (105856536): MFS transporter, VNT family, synaptic vesicle glycoprotein 2 [K06258]
  SV2A (105865492): MFS transporter, VNT family, synaptic vesicle glycoprotein 2 [K06258]
  SV2B (105876523): MFS transporter, VNT family, synaptic vesicle glycoprotein 2 [K06258]
  105879342: platelet glycoprotein 4 [K06259]
  GP5 (105879781): platelet glycoprotein V [K06260]
  GP1BA (105879269): platelet glycoprotein Ib alpha chain [K06261]
  GP1BB (105877732): platelet glycoprotein Ib beta chain [K06262]
  GP9 (109729915): platelet glycoprotein IX [K06263]
  GP6 (105877186): platelet glycoprotein VI [K06264]
  DAG1 (105874967): dystroglycan [K06265]
  CD47 (105878049): CD47 antigen (Rh-related antigen, integrin-associated signal transducer) [K06266]
  HMMR (105864841): hyaluronan-mediated motility receptor [K06267]
  ITGA2B (105883554): integrin alpha-IIb isoform X1 [K06476]
  ITGA1 (105857784): integrin alpha-1 [K06480]
  ITGA2 (105857786): integrin alpha-2 isoform X1 [K06481]
  ITGA3 (105885102): integrin alpha-3 isoform X1 [K06482]
  ITGA4 (105883005): integrin alpha-4 isoform X1 [K06483]
  ITGA5 (105871251): integrin alpha-5 [K06484]
  ITGA6 (105880728): integrin alpha-6 isoform X1 [K06485]
  ITGAV (105879310): integrin alpha-V isoform X1 [K06487]
  ITGB3 (105863671): integrin beta-3 [K06493]
  ITGB4 (105878947): integrin beta-4 isoform X2 [K06525]
  ITGA7 (105864777): integrin alpha-7 isoform X1 [K06583]
  ITGA8 (105856364): integrin alpha-8 [K06584]
  ITGA9 (105860551): integrin alpha-9 [K06585]
  ITGA10 (105869828): integrin alpha-10 isoform X2 [K06586]
  ITGA11 (105873431): integrin alpha-11 isoform X1 [K06587]
  ITGB5 (105879856): integrin beta-5 isoform X1 [K06588]
  ITGB6 (105860472): integrin beta-6 isoform X1 [K06589]
  ITGB7 (105870631): integrin beta-7 isoform X1 [K06590]
  ITGB8 (105880184): integrin beta-8 isoform X1 [K06591]
  NPNT (105879051): nephronectin [K06824]
  COL9A2 (105855071): collagen alpha-2(IX) chain isoform X1 [K08131]
  COL9A3 (105875782): collagen alpha-3(IX) chain [K08131]
  COL9A1 (105883681): LOW QUALITY PROTEIN: collagen alpha-1(IX) chain [K08131]
  SDC4 (105879812): syndecan 4 [K16338]
  THBS1 (105872421): thrombospondin-1 [K16857]
  COL2A1 (105865821): collagen alpha-1(II) chain [K19719]
  DMP1 (105876377): dentin matrix acidic phosphoprotein 1 [K23328]
  FRAS1 (105860481): extracelluar matrix protein FRAS1 [K23379]
  FREM2 (105859091): FRAS1-related extracelluar matrix protein 1/2 [K23380]
  FREM1 (105874106): FRAS1-related extracelluar matrix protein 1/2 [K23380]
  DSPP (105876392): dentin sialophosphoprotein [K23573]
  MEPE (105876388): matrix extracellular phosphoglycoprotein [K26442]
